CLEC7A (Dectin-1) induces NFAT activation

Organism: Bos taurus
Source: Reactome R-BTA-5607763

Inferred computationally, by protein orthology, from the curated human pathway; names of forms and residue numbers follow that pathway's proteins.

References, PMID: 21728173, 17312158, 23570314, 22611159

Part of: CLEC7A (Dectin-1) signaling

Steps in order:

(1) Activation of Calcineurin
Calcineurin (CaN) + CALM1:4xCa2+ + 4 Ca2+ -> Calcineurin:Calmodulin (CaN:CaM)
Takes place in: cytosol
Where:
  Calcineurin (CaN) = complex of PPP3R1, PPP3CA,B:Fe3+:Zn2+
  PPP3CA,B:Fe3+:Zn2+ = complex of Fe3+, PPP3CA,B, Zn2+
  PPP3CA,B = any of PPP3CB, PPP3CA
  CALM1:4xCa2+ = complex of 4 Ca2+, A0A3Q1MR28
  Calcineurin:Calmodulin (CaN:CaM) = complex of PPP3CA,B:Calmodulin, Calcineurin alpha regulatory subunit:Calcium
  PPP3CA,B:Calmodulin = complex of CALM1:4xCa2+, PPP3CA,B:Fe3+:Zn2+
  Calcineurin alpha regulatory subunit:Calcium = complex of PPP3R1, 4 Ca2+
References, PMID: 11015619, 18296442, 11123943, 22100452
Next: step 2
Leads on, in another pathway, to: Calcineurin binds and dephosphorylates NFAT1 in response to WNT/Ca2+ signaling (in Ca2+ pathway)

(2) Calcineurin binds and dephosphorylates NFAT
H2O + p-NFATC1,2,3 + Calcineurin:Calmodulin (CaN:CaM) -> 13 Pi + NFAT:CaN:CaM
Takes place in: cytosol
Catalysed by: Calcineurin:Calmodulin (CaN:CaM), calmodulin-dependent protein phosphatase activity (EC 3.1.3.16)
Where:
  p-NFATC1,2,3 = any of phospho-NFATC1 {O-phospho-L-serine at 175, O-phospho-L-serine at 176, O-phospho-L-serine at 178, O-phospho-L-serine at 179, O-phospho-L-serine at 181, O-phospho-L-serine at 233, O-phospho-L-serine at 237, O-phospho-L-serine at 241, O-phospho-L-serine at 278, O-phospho-L-serine at 286, O-phospho-L-serine at 290, O-phospho-L-serine at 257}, phospho-NFATC3 {O-phospho-L-serine at 168, O-phospho-L-serine at 169, O-phospho-L-serine at 171, O-phospho-L-serine at 172, O-phospho-L-serine at 174, O-phospho-L-serine at 236, O-phospho-L-serine at 240, O-phospho-L-serine at 244, O-phospho-L-serine at 288, O-phospho-L-serine at 296, O-phospho-L-serine at 300, O-phospho-L-serine at 344, O-phospho-L-serine at 265}, phospho-NFATC2 {O-phospho-L-serine at 171, O-phospho-L-serine at 172, O-phospho-L-serine at 174, O-phospho-L-serine at 175, O-phospho-L-serine at 177, O-phospho-L-serine at 213, O-phospho-L-serine at 217, O-phospho-L-serine at 221, O-phospho-L-serine at 268, O-phospho-L-serine at 274, O-phospho-L-serine at 276, O-phospho-L-serine at 280, O-phospho-L-serine at 326, O-phospho-L-serine at 243}
  NFAT:CaN:CaM = complex of Dephosphorylated NFAT, Calcineurin:Calmodulin (CaN:CaM)
  Dephosphorylated NFAT = any of phospho-NFATC2 {O-phospho-L-serine at 243}, phospho-NFATC1 {O-phospho-L-serine at 257}, phospho-NFATC3 {O-phospho-L-serine at 265}
References, PMID: 11030334, 12975316, 8799126, 10860980, 17502104, 8631904
Next: step 3

(3) Translocation of CaN:CaM:NFAT to nucleus
NFAT:CaN:CaM [cytosol] -> NFAT:CaN:CaM [nucleoplasm]
References, PMID: 11030334

Participating genes (7): A0A3Q1MR28, NFATC1, NFATC2, NFATC3, PPP3CA, PPP3CB, PPP3R1